Fatty acid biosynthesis in Variibacter gotjawalensis

Class: Lipid metabolism. Proteins placed by automatic annotation (unreviewed entries).

Member: enoyl-[acyl-carrier-protein] reductase (NADH) (EC 1.3.1.9). Genes: fabI_1 (GJW-30_1_02393, A0A0S3PVC7), fabI_2 (GJW-30_1_04156, A0A0S3Q0A4)
  a 2,3-saturated acyl-[ACP] + NAD(+) = a (2E)-enoyl-[ACP] + NADH + H(+) [RHEA:10240]
Member: beta-ketoacyl-[acyl-carrier-protein] synthase III (EC 2.3.1.180). Genes: fabH (GJW-30_1_03314, A0A0S3PXT8)
  malonyl-[ACP] + acetyl-CoA + H(+) = 3-oxobutanoyl-[ACP] + CO2 + CoA [RHEA:12080]
Member: 3-hydroxyacyl-[acyl-carrier-protein] dehydratase (EC 4.2.1.59); trans-2-decenoyl-[acyl-carrier-protein] isomerase (EC 5.3.3.14). Genes: fabA (GJW-30_1_02395, A0A0S3PVG1)
  a (3R)-hydroxyacyl-[ACP] = a (2E)-enoyl-[ACP] + H2O [RHEA:13097]
  (3R)-hydroxydecanoyl-[ACP] = (2E)-decenoyl-[ACP] + H2O [RHEA:41860]
  (2E)-decenoyl-[ACP] = (3Z)-decenoyl-[ACP] [RHEA:23568]
Member: 3-oxoacyl-[acyl-carrier-protein] reductase (EC 1.1.1.100). Genes: fabG_12 (GJW-30_1_03524, A0A0S3PYK6)
  a (3R)-hydroxyacyl-[ACP] + NADP(+) = a 3-oxoacyl-[ACP] + NADPH + H(+) [RHEA:17397]
Member: beta-ketoacyl-[acyl-carrier-protein] synthase I (EC 2.3.1.41); beta-ketoacyl-[acyl-carrier-protein] synthase II (EC 2.3.1.179). Genes: fabF_1 (GJW-30_1_03522, A0A0S3PYD5)
  a fatty acyl-[ACP] + malonyl-[ACP] + H(+) = a 3-oxoacyl-[ACP] + holo-[ACP] + CO2 [RHEA:22836]
  (9Z)-hexadecenoyl-[ACP] + malonyl-[ACP] + H(+) = 3-oxo-(11Z)-octadecenoyl-[ACP] + holo-[ACP] + CO2 [RHEA:55040]
Other members. Genes: accB (GJW-30_1_03431, A0A0S3PY62), acpP (GJW-30_1_03523, A0A0S3PYJ2)
